Organism: Segniliparus rugosus ATCC BAA-974. Proteins placed by automatic annotation (unreviewed entries).

Sub-pathway: IMP from hypoxanthine
Step 1 of 1: hypoxanthine phosphoribosyltransferase (EC 2.4.2.8). Genes: HMPREF9336_03501 (E5XVH9)
  GMP + diphosphate = guanine + 5-phospho-alpha-D-ribose 1-diphosphate [RHEA:25424]
  IMP + diphosphate = hypoxanthine + 5-phospho-alpha-D-ribose 1-diphosphate [RHEA:17973]

Pathway: IMP biosynthesis via salvage pathway (purine metabolism) in Segniliparus rugosus ATCC BAA-974.
